Chorismate biosynthesis in Leeuwenhoekiella aestuarii

Class: Metabolic intermediate biosynthesis. Proteins placed by automatic annotation (unreviewed entries).

Sub-pathway: chorismate from D-erythrose 4-phosphate and phosphoenolpyruvate
Step 3 of 7: 3-dehydroquinate dehydratase (EC 4.2.1.10). Genes: aroQ (DSM04_103581, A0A4Q0NWD2)
  3-dehydroquinate = 3-dehydroshikimate + H2O [RHEA:21096]
Step 5 of 7: shikimate kinase (EC 2.7.1.71). Genes: aroK (DSM04_102146, A0A4V1KPM0)
  shikimate + ATP = 3-phosphoshikimate + ADP + H(+) [RHEA:13121]
Step 6 of 7: 3-phosphoshikimate 1-carboxyvinyltransferase (EC 2.5.1.19). Genes: aroA (DSM04_104121, A0A4Q0NT01)
  3-phosphoshikimate + phosphoenolpyruvate = 5-O-(1-carboxyvinyl)-3-phosphoshikimate + phosphate [RHEA:21256]
Step 7 of 7: chorismate synthase (EC 4.2.3.5). Genes: aroC (DSM04_105375, A0A4Q0NSG1)
  5-O-(1-carboxyvinyl)-3-phosphoshikimate = chorismate + phosphate [RHEA:21020]
